Chondroitin sulfate/dermatan sulfate metabolism

Organism: Dictyostelium discoideum
Source: Reactome R-DDI-1793185; GO: proteoglycan metabolic process (GO:0006029)

Inferred computationally, by protein orthology, from the curated human pathway; names of forms and residue numbers follow that pathway's proteins.

Part of: Glycosaminoglycan metabolism
Child pathways:
- CS/DS degradation

References, PMID: 17239764, 12512856, 12213784

Genes (sub-pathways included) (7): DDB_G0288289, glb1, hexa1, hexa2, hexb1, hexb2, nagE